Organism: Phaeoacremonium minimum UCRPA7. Proteins placed by automatic annotation (unreviewed entries).

Other members. Genes: UCRPA7_8187 (R8BAF2)

Pathway: protein lipoylation via exogenous pathway (protein modification) in Phaeoacremonium minimum UCRPA7.
